L-histidine biosynthesis in Vibrio anguillarum

Class: Amino-acid biosynthesis. Proteins placed by automatic annotation (unreviewed entries).

Sub-pathway: L-histidine from 5-phospho-alpha-D-ribose 1-diphosphate
Step 1 of 9: ATP phosphoribosyltransferase (EC 2.4.2.17). Genes: hisG (DYL72_13825, A0A191W373)
  1-(5-phospho-beta-D-ribosyl)-ATP + diphosphate = 5-phospho-alpha-D-ribose 1-diphosphate + ATP [RHEA:18473]
Step 3 of 9: phosphoribosyl-AMP cyclohydrolase (EC 3.5.4.19); phosphoribosyl-ATP diphosphatase (EC 3.6.1.31). Genes: hisI (DYL72_13860, A0A191W391)
  1-(5-phospho-beta-D-ribosyl)-5'-AMP + H2O = 1-(5-phospho-beta-D-ribosyl)-5-[(5-phospho-beta-D-ribosylamino)methylideneamino]imidazole-4-carboxamide [RHEA:20049]
  1-(5-phospho-beta-D-ribosyl)-ATP + H2O = 1-(5-phospho-beta-D-ribosyl)-5'-AMP + diphosphate + H(+) [RHEA:22828]
Step 4 of 9: 1-(5-phosphoribosyl)-5-[(5-phosphoribosylamino)methylideneamino]imidazole-4-carboxamide isomerase (EC 5.3.1.16). Genes: hisA (DYL72_13850, A0A289GB88)
  1-(5-phospho-beta-D-ribosyl)-5-[(5-phospho-beta-D-ribosylamino)methylideneamino]imidazole-4-carboxamide = 5-[(5-phospho-1-deoxy-D-ribulos-1-ylimino)methylamino]-1-(5-phospho-beta-D-ribosyl)imidazole-4-carboxamide [RHEA:15469]
Step 5 of 9: imidazole glycerol-phosphate synthase (EC 4.3.2.10). Genes: hisF (DYL72_13855, A0A191W367), hisF (DYL72_06505, A0A289GFD8)
  5-[(5-phospho-1-deoxy-D-ribulos-1-ylimino)methylamino]-1-(5-phospho-beta-D-ribosyl)imidazole-4-carboxamide + L-glutamine = D-erythro-1-(imidazol-4-yl)glycerol 3-phosphate + 5-amino-1-(5-phospho-beta-D-ribosyl)imidazole-4-carboxamide + L-glutamate + H(+) [RHEA:24793]
Step 5 of 9: imidazole glycerol-phosphate synthase (EC 4.3.2.10); glutaminase (EC 3.5.1.2). Genes: hisH (DYL72_13845, A0A191W374), hisH (DYL72_06510, A0A289GF74)
  5-[(5-phospho-1-deoxy-D-ribulos-1-ylimino)methylamino]-1-(5-phospho-beta-D-ribosyl)imidazole-4-carboxamide + L-glutamine = D-erythro-1-(imidazol-4-yl)glycerol 3-phosphate + 5-amino-1-(5-phospho-beta-D-ribosyl)imidazole-4-carboxamide + L-glutamate + H(+) [RHEA:24793]
  L-glutamine + H2O = L-glutamate + NH4(+) [RHEA:15889]
Step 6 of 9: imidazoleglycerol-phosphate dehydratase (EC 4.2.1.19); histidinol-phosphatase (EC 3.1.3.15). Genes: hisB (DYL72_13840, A0A289GBM5)
  D-erythro-1-(imidazol-4-yl)glycerol 3-phosphate = 3-(imidazol-4-yl)-2-oxopropyl phosphate + H2O [RHEA:11040]
  L-histidinol phosphate + H2O = L-histidinol + phosphate [RHEA:14465]
Step 7 of 9: histidinol-phosphate transaminase (EC 2.6.1.9). Genes: hisC (DYL72_13835, A0A289GA70)
  L-histidinol phosphate + 2-oxoglutarate = 3-(imidazol-4-yl)-2-oxopropyl phosphate + L-glutamate [RHEA:23744]
Step 9 of 9: histidinol dehydrogenase (EC 1.1.1.23). Genes: hisD (DYL72_13830, A0A289GBK7)
  L-histidinol + 2 NAD(+) + H2O = L-histidine + 2 NADH + 3 H(+) [RHEA:20641]
